One subsystem of EMBL GEMs Pseudoduganella violaceinigra DSM 15887, a genome-scale metabolic model of Pseudoduganella violaceinigra DSM 15887: 3 reactions and 3 genes.
The model file names no subsystems; reactions are grouped by the subsystem or pathway that their identifiers have in BiGG, VMH, KEGG or MetaCyc, so a group may be only a fragment of its pathway.

- H+ [periplasm] + 3 Hydroxyphenylacetic acid [periplasm] => H+ [cytosol] + 3 Hydroxyphenylacetic acid [cytosol]. HPA permease, encoded by WP_028103489.1.
- H+ + Nicotinamide adenine dinucleotide - reduced + O2 + 3 Hydroxyphenylacetic acid => H2O + Nicotinamide adenine dinucleotide + 3-4-Dihydroxyphenylacetate in the cytosol. HPA monooxygenase (EC 1.14.14.9), no gene assigned.
- Phenylacetic acid [extracellular space] <=> Phenylacetic acid [periplasm]. Phenylacetic acid transport via outer membrane porin, encoded by WP_028102606.1 or WP_028102717.1.

Subsystem: Aromatic Acid Breakdown